Protein homeostasis > protein quality control > ER Quality Control (ERQC) machinery > BiP chaperone system > co-chaperone (P58/ERdj6)
Carica papaya, MapMan bin assignment (PLAZA 5.0)

Identifier: 19.1.1.2.3
Parent bin: Protein homeostasis > protein quality control > ER Quality Control (ERQC) machinery > BiP chaperone system

Genes assigned to this bin (1):
- Cpa.g.sc45.60
